L-phenylalanine degradation in Vibrio mytili

Class: Amino-acid degradation. Proteins placed by automatic annotation (unreviewed entries).

Sub-pathway: acetoacetate and fumarate from L-phenylalanine
Step 1 of 6: phenylalanine 4-monooxygenase (EC 1.14.16.1). Genes: phhA (SU60_01620, A0A0C3EDG5)
  (6R)-L-erythro-5,6,7,8-tetrahydrobiopterin + L-phenylalanine + O2 = (4aS,6R)-4a-hydroxy-L-erythro-5,6,7,8-tetrahydrobiopterin + L-tyrosine [RHEA:20273]
